Organism: Parerythrobacter jejuensis. Proteins placed by automatic annotation (unreviewed entries).

Member: glycerol-3-phosphate dehydrogenase [NAD(P)(+)] (EC 1.1.1.94); glycerol-3-phosphate dehydrogenase (NAD(+)) (EC 1.1.1.8). Genes: gpsA (GRI94_14040, A0A845AUG6)
  sn-glycerol 3-phosphate + NAD(+) = dihydroxyacetone phosphate + NADH + H(+) [RHEA:11092]
  sn-glycerol 3-phosphate + NADP(+) = dihydroxyacetone phosphate + NADPH + H(+) [RHEA:11096]

Pathway: glycerophospholipid metabolism (membrane lipid metabolism) in Parerythrobacter jejuensis.
